Organism: Pseudofrankia asymbiotica. Proteins placed by automatic annotation (unreviewed entries).

Sub-pathway: (S)-tetrahydrodipicolinate from L-aspartate
Step 1 of 4: aspartate kinase (EC 2.7.2.4). Genes: BL253_22165 (A0A1V2I6N9)
  L-aspartate + ATP = 4-phospho-L-aspartate + ADP [RHEA:23776]
Step 3 of 4: 4-hydroxy-tetrahydrodipicolinate synthase (EC 4.3.3.7). Genes: dapA (BL253_10470, A0A1V2IFN6)
  L-aspartate 4-semialdehyde + pyruvate = (2S,4S)-4-hydroxy-2,3,4,5-tetrahydrodipicolinate + H2O + H(+) [RHEA:34171]
Step 4 of 4: 4-hydroxy-tetrahydrodipicolinate reductase (EC 1.17.1.8). Genes: dapB (BL253_10410, A0A1V2IDJ7)
  (S)-2,3,4,5-tetrahydrodipicolinate + NADP(+) + H2O = (2S,4S)-4-hydroxy-2,3,4,5-tetrahydrodipicolinate + NADPH + H(+) [RHEA:35331]
  (S)-2,3,4,5-tetrahydrodipicolinate + NAD(+) + H2O = (2S,4S)-4-hydroxy-2,3,4,5-tetrahydrodipicolinate + NADH + H(+) [RHEA:35323]

Sub-pathway: DL-2,6-diaminopimelate from LL-2,6-diaminopimelate
Step 1 of 1: diaminopimelate epimerase (EC 5.1.1.7). Genes: dapF (BL253_10585, A0A1V2IFP4)
  (2S,6S)-2,6-diaminopimelate = meso-2,6-diaminopimelate [RHEA:15393]

Sub-pathway: L-lysine from DL-2,6-diaminopimelate
Step 1 of 1: diaminopimelate decarboxylase (EC 4.1.1.20). Genes: lysA (BL253_20285, A0A1V2I7Z3)
  meso-2,6-diaminopimelate + H(+) = L-lysine + CO2 [RHEA:15101]

Pathway: L-lysine biosynthesis via DAP pathway (amino-acid biosynthesis) in Pseudofrankia asymbiotica.
